One subsystem of EMBL GEMs Desulfurispirillum indicum S5, a genome-scale metabolic model of Desulfurispirillum indicum S5: 8 reactions and 9 genes.
The model file names no subsystems; reactions are grouped by the subsystem or pathway that their identifiers have in BiGG, VMH, KEGG or MetaCyc, so a group may be only a fragment of its pathway.

1. Fumarase, EC 4.2.1.2
   Fumarate + H2O ⇌ L-Malate  (cytosol)
   Genes: WP_013506161.1 or WP_013506661.1

2. Malate dehydrogenase, EC 1.1.1.37
   L-Malate + NAD+ ⇌ H+ + NADH + Oxaloacetate  (cytosol)
   Genes: WP_013506732.1

3. Citrate synthase, EC 2.3.3.3
   Acetyl-CoA + H2O + Oxaloacetate → Citrate + CoA + H+  (cytosol)
   Genes: WP_013506339.1

4. Aconitase, EC 4.2.1.3
   Citrate ⇌ Isocitrate  (cytosol)
   Genes: WP_013505410.1

5. Aconitase (half-reaction B, Isocitrate hydro-lyase), EC 4.2.1.3
   Cis-Aconitate + H2O ⇌ Isocitrate  (cytosol)
   Genes: WP_013505410.1 or WP_013507048.1

6. Isocitrate dehydrogenase (NADP), EC 1.1.1.42
   Isocitrate + NADP+ ⇌ 2-Oxoglutarate + CO2 + NADPH  (cytosol)
   Genes: WP_013506733.1

7. Aconitase (half-reaction A, Citrate hydro-lyase), EC 4.2.1.3
   Citrate ⇌ Cis-Aconitate + H2O  (cytosol)
   Genes: WP_013505410.1 or WP_013507048.1

8. Succinyl-CoA synthetase (ADP-forming), EC 6.2.1.5
   ATP + CoA + Succinate ⇌ ADP + Phosphate + Succinyl-CoA  (cytosol)
   Genes: WP_013504948.1 and WP_013504949.1

Subsystem: Citric Acid Cycle